A KEGG organism pathway
Organism: Microbacterium protaetiae (Prokaryotes > Bacteria > Actinomycetota > Microbacterium)
The steps and any description are KEGG's general ones. This genome's genes are matched to them by orthology.

## Reactions
* Chloroacetaldehyde => Chloroacetic acid. Chloroacetaldehyde + NAD+ + H2O <=> Chloroacetic acid + NADH + H+ (R05286, EC 1.2.1.3). Catalysed by aldehyde dehydrogenase (NAD+): ET475_12690.
* trans-3-Chloro-2-propene-1-ol => trans-3-Chloroallyl aldehyde. trans-3-Chloro-2-propene-1-ol + NAD+ <=> trans-3-Chloroallyl aldehyde + NADH + H+ (R05233, EC 1.1.1.1). Catalysed by alcohol dehydrogenase: ET475_01990; alcohol dehydrogenase, propanol-preferring: ET475_09990, adhP (ET475_11550).
* trans-3-Chloroallyl aldehyde => trans-3-Chloroacrylic acid. trans-3-Chloroallyl aldehyde + H2O <=> trans-3-Chloroacrylic acid + 2 H+ (R05237, EC 1.2.1.3). Catalysed by aldehyde dehydrogenase (NAD+): ET475_12690.
* cis-3-Chloro-2-propene-1-ol => cis-3-Chloroallyl aldehyde. cis-3-Chloro-2-propene-1-ol + NAD+ <=> cis-3-Chloroallyl aldehyde + NADH + H+ (R05234, EC 1.1.1.1). Catalysed by alcohol dehydrogenase: ET475_01990; alcohol dehydrogenase, propanol-preferring: ET475_09990, adhP.
* cis-3-Chloroallyl aldehyde => cis-3-Chloroacrylic acid. cis-3-Chloroallyl aldehyde + H2O <=> cis-3-Chloroacrylic acid + 2 H+ (R05238, EC 1.2.1.3). Catalysed by aldehyde dehydrogenase (NAD+): ET475_12690.

## Compounds on the reference map, across all species
CO2; Acetyl-CoA; Glyoxylate; Formate; Formaldehyde; Acetaldehyde; Glycolate; Oxalate; 3-Oxopropanoate; CO; Ethylene glycol; Acetylene; Dichloromethane; Ethylene; Ethylene oxide; trans-1,3-Dichloropropene; cis-1,3-Dichloropropene; trans-3-Chloro-2-propene-1-ol; cis-3-Chloro-2-propene-1-ol; trans-3-Chloroallyl aldehyde; trans-3-Chloroacrylic acid; cis-3-Chloroacrylic acid; 1,2-Dichloroethane; 2-Chloroethanol; Chloroacetaldehyde; Chloroacetic acid; Tetrachloroethene; Trichloroethene; trans-1,2-Dichloroethene; cis-1,2-Dichloroethene; Vinyl chloride; Trichloroethanol; TCE epoxide; Dichloroacetate; Trichloroacetate; Chloral; cis-3-Chloroallyl aldehyde; 1,1,1-Trichloroethane; 1,1-Dichloroethane; Chloroethane; Chloroethylene oxide; 2-Hydroxyethyl-CoM; 2-Chloro-2-hydroxyethyl-CoM

This pathway is Chloroalkane and chloroalkene degradation - Microbacterium protaetiae.
KEGG pathway mprt00625
Class: Metabolism > Xenobiotics biodegradation and metabolism

## Related pathways
* Pyruvate metabolism; Glyoxylate and dicarboxylate metabolism; Methane metabolism
